# Valine, leucine and isoleucine biosynthesis - Globicephala melas (long-finned pilot whale)
KEGG pathway gmf00290
Organism: Globicephala melas (long-finned pilot whale) (Eukaryotes > Animals > Mammals > Artiodactyla)
Genes are placed on KEGG's reference pathway by orthology. The organism may not use every step.
Class: Metabolism > Amino acid metabolism

## Reactions
3-Methyl-2-oxobutanoic acid => L-Valine. L-Valine + 2-Oxoglutarate <=> 3-Methyl-2-oxobutanoic acid + L-Glutamate (R01214, EC 2.6.1.42). Catalysed by branched-chain amino acid aminotransferase: BCAT1 (115839166), BCAT2 (115862192).
(S)-3-Methyl-2-oxopentanoic acid => L-Isoleucine. L-Isoleucine + 2-Oxoglutarate <=> (S)-3-Methyl-2-oxopentanoic acid + L-Glutamate (R02199, EC 2.6.1.42). Catalysed by branched-chain amino acid aminotransferase: BCAT1, BCAT2.
L-Threonine => 2-Oxobutanoate. L-Threonine <=> 2-Oxobutanoate + Ammonia (R00996, EC 4.3.1.19). Catalysed by L-serine/L-threonine ammonia-lyase: SDS (115855320), SDSL (115855532).
L-Leucine <=> 4-Methyl-2-oxopentanoate. L-Leucine + 2-Oxoglutarate <=> 4-Methyl-2-oxopentanoate + L-Glutamate (R01090, EC 2.6.1.42). Catalysed by branched-chain amino acid aminotransferase: BCAT1, BCAT2.
